Pantothenate/CoA biosynthesis in Candidatus Caldarchaeum subterraneum

Genome GCA_000270325.1 (Nitrososphaerota); 2 of 13 orthologous groups present.

- PoK, Archaeal pantoate kinase (COG1829; EC 2.7.1.169): CSUB_C0904 (BAJ50761.1, 306 aa)
- CAB4, Phosphopantetheine adenylyltransferase (COG1019; EC 2.7.7.3): CSUB_C0769 (BAJ50627.1, 170 aa)
Not found in this genome: PanB (COG0413), PanE (COG1893), PanD (COG0853), GadA (COG0076), PanC (COG0414), aPPS (COG1701), CoaA (COG1072), PanK (COG5146), CoaBC (COG0452), CoaD (COG0669), CoaE (COG0237)
